Sedoheptulose Bisphosphate Bypass (SMP0487388)

Organism: Prevotella disiens FB035-09AN
Category: Metabolite Pathway / Metabolic
Propagated by homology from SMP0002110

Description
Sedoheptulose bisphospate bypass pathway demonstrates a series of reaction that form D-Erythrose 4-phosphate for pentose phosphate pathway and glycerone phosphate for glycolysis and pyruvate dehydrogenase pathway. D-Sedoheptulose 7-phosphate is obtained from pentose phosphate pathway, which later converted to sedoheptulose 1,7-bisphosphate via 6-phosphofructokinase-1. Fructose-bisphosphate aldolase class 2 catalyzes sedoheptulose 1,7-bisphosphate to form D-Erythrose 4-phosphate and pyruvate dehydrogenase.

Proteins
Pyruvate dehydrogenase

Genes in the diagram
pfkA, thiD, fba

Compounds and other labels in the diagram
Adenosine diphosphate; Adenosine triphosphate; D-Erythrose 4-phosphate; D-Sedoheptulose 7-phosphate; Glycerone phosphate; Hydrogen Ion; Phosphate; Sedoheptulose 1,7-bisphosphate